Pathway: Naphthalene degradation - Streptomyces gilvosporeus
KEGG pathway sgv00626
Organism: Streptomyces gilvosporeus (Prokaryotes > Bacteria > Actinomycetota > Streptomyces)
The steps and any description are KEGG's general ones. This genome's genes are matched to them by orthology.
Class: Metabolism > Xenobiotics biodegradation and metabolism

Reactions
  1-Hydroxymethylnaphthalene => 1-Naphthaldehyde. 1-Hydroxymethylnaphthalene + NAD+ <=> 1-Naphthaldehyde + NADH + H+ (R06917, EC 1.1.1.1). Catalysed by S-(hydroxymethyl)glutathione dehydrogenase / alcohol dehydrogenase: B1H19_10555, B1H19_13360; alcohol dehydrogenase, propanol-preferring: B1H19_06905.
  (2-Naphthyl)methanol => 2-Naphthaldehyde. (2-Naphthyl)methanol + NAD+ <=> 2-Naphthaldehyde + NADH + H+ (R06927, EC 1.1.1.1). Catalysed by S-(hydroxymethyl)glutathione dehydrogenase / alcohol dehydrogenase: B1H19_10555, B1H19_13360; alcohol dehydrogenase, propanol-preferring: B1H19_06905.
